Organism: Homo sapiens

Components:
1. MPDU1 (Mannose-P-dolichol utilization defect 1 protein, UniProt O75352)
2. PDPN (Podoplanin, UniProt Q86YL7)
3. EVA1A (Protein eva-1 homolog A, UniProt Q9H8M9)

hu.MAP: huMAP3_07668.1
Evidence: machine learning method evidence used in automatic assertion (ECO:0008004)

Complex: Predicted complex EVA1A-MPDU1-PDPN
Complex Portal accession: CPX-11269